ADP-L-glycero-beta-D-manno-heptose biosynthesis in Lacibacter cauensis

Class: Nucleotide-sugar biosynthesis. Proteins placed by automatic annotation (unreviewed entries).

Sub-pathway: ADP-L-glycero-beta-D-manno-heptose from D-glycero-beta-D-manno-heptose 7-phosphate
Step 4 of 4: ADP-glyceromanno-heptose 6-epimerase (EC 5.1.3.20). Genes: hldD (IQ13_0033, A0A562SVU6)
  ADP-D-glycero-beta-D-manno-heptose = ADP-L-glycero-beta-D-manno-heptose [RHEA:17577]
